Glycine betaine biosynthesis III

Organism: Setaria viridis
Source: Plant Reactome R-SVI-1119579

Inferred computationally, by protein orthology, from the curated rice pathway; names of forms and residue numbers follow that pathway's proteins.

Parent pathway: Amino acid biosynthesis

Steps:

1. betaine-aldehyde dehydrogenase
Equation: BETALD + NAD+ + H2O -> BET + NADH
Compartment: chloroplast
Enzyme or catalyst: Betain aldehyde dehydrogenase, betaine-aldehyde dehydrogenase (NAD+) activity (EC 1.2.1.8)
Where:
  BETALD = betaine aldehyde
  BET = glycine betaine
  Betain aldehyde dehydrogenase = any of LOC117861442, LOC117863858

Participating genes (2): LOC117861442, LOC117863858